A KEGG organism pathway
Organism: Thermococcus argininiproducens (Prokaryotes > Archaea > Methanobacteriota > Thermococcus)
Genes are placed on KEGG's reference pathway by orthology. The organism may not use every step.

[Genes]
* prf1 (K1720_02415): peptide chain release factor aRF-1 [K03265]
* K1720_08980: mRNA surveillance protein pelota [K06965]

This pathway is mRNA surveillance pathway - Thermococcus argininiproducens.
KEGG pathway thei03015
Class: Genetic Information Processing > Translation
